Pathway: Efferocytosis - Rhodomicrobium lacus
KEGG pathway rlac04148
Organism: Rhodomicrobium lacus (Prokaryotes > Bacteria > Alphaproteobacteria > Rhodomicrobium)
Derived from the reference map by orthology, which does not show that the pathway is active here.
Only part of this genome's gene assignments is listed here.
Class: Cellular Processes > Transport and catabolism

Genes
* petA (QMO75_02085): ubiquinol-cytochrome c reductase iron-sulfur subunit [K00411; EC 7.1.1.8]
* petA (QMO75_04785): ubiquinol-cytochrome c reductase iron-sulfur subunit [K00411; EC 7.1.1.8]
* QMO75_15170: type III PLP-dependent enzyme [K01581; EC 4.1.1.17]
